NAD(+) biosynthesis in Stenotrophomonas beteli

Class: Cofactor biosynthesis. Proteins placed by automatic annotation (unreviewed entries).

Sub-pathway: nicotinate D-ribonucleotide from nicotinate
Step 1 of 1: nicotinate phosphoribosyltransferase (EC 6.3.4.21). Genes: pncB (ARC23_02945, A0A0R0AQX6)
  5-phospho-alpha-D-ribose 1-diphosphate + nicotinate + ATP + H2O = nicotinate beta-D-ribonucleotide + ADP + phosphate + diphosphate [RHEA:36163]

Sub-pathway: quinolinate from L-kynurenine
Step 1 of 3: kynurenine 3-monooxygenase (EC 1.14.13.9). Genes: kmo (ARC23_00350, A0A0R0BJR0)
  L-kynurenine + NADPH + O2 + H(+) = 3-hydroxy-L-kynurenine + NADP(+) + H2O [RHEA:20545]
Step 2 of 3: kynureninase (EC 3.7.1.3). Genes: kynU (ARC23_00345, A0A0R0BFX1)
  3-hydroxy-L-kynurenine + H2O = 3-hydroxyanthranilate + L-alanine + H(+) [RHEA:25143]
  L-kynurenine + H2O = anthranilate + L-alanine + H(+) [RHEA:16813]
Step 3 of 3: 3-hydroxyanthranilate 3,4-dioxygenase (EC 1.13.11.6). Genes: nbaC (ARC23_00340, A0A0R0BI81)
  3-hydroxyanthranilate + O2 = (2Z,4Z)-2-amino-3-carboxymuconate 6-semialdehyde [RHEA:17953]

Sub-pathway: nicotinate D-ribonucleotide from quinolinate
Step 1 of 1: nicotinate-nucleotide diphosphorylase (carboxylating) (EC 2.4.2.19). Genes: ARC23_06105 (A0A0R0B505)
  nicotinate beta-D-ribonucleotide + CO2 + diphosphate = quinolinate + 5-phospho-alpha-D-ribose 1-diphosphate + 2 H(+) [RHEA:12733]

Sub-pathway: deamido-NAD(+) from nicotinate D-ribonucleotide
Step 1 of 1: nicotinate-nucleotide adenylyltransferase (EC 2.7.7.18). Genes: nadD (ARC23_11465, A0A0R0BAF1)
  nicotinate beta-D-ribonucleotide + ATP + H(+) = deamido-NAD(+) + diphosphate [RHEA:22860]

Sub-pathway: NAD(+) from deamido-NAD(+) (L-Gln route)
Step 1 of 1: NAD(+) synthase (glutamine-hydrolyzing) (EC 6.3.5.1). Genes: nadE (ARC23_03690, A0A0R0AMT3)
  deamido-NAD(+) + L-glutamine + ATP + H2O = L-glutamate + AMP + diphosphate + NAD(+) + H(+) [RHEA:24384]
